One subsystem of EMBL GEMs Aerococcus sanguinicola CCUG43001, a genome-scale metabolic model of Aerococcus sanguinicola CCUG43001: 13 reactions and 12 genes.
The model file names no subsystems; reactions are grouped by the subsystem or pathway that their identifiers have in BiGG, VMH, KEGG or MetaCyc, so a group may be only a fragment of its pathway.

- L-Aspartate + ATP <=> 4-Phospho-L-aspartate + ADP in the cytosol. Aspartate kinase (EC 2.7.2.4), encoded by AWM72_RS00360.
- L-Aspartate 4-semialdehyde + Nicotinamide adenine dinucleotide phosphate + Phosphate <=> 4-Phospho-L-aspartate + H+ + Nicotinamide adenine dinucleotide phosphate - reduced in the cytosol. Aspartate-semialdehyde dehydrogenase (EC 1.2.1.11), encoded by AWM72_RS01890.
- L-Allo-threonine + Nicotinamide adenine dinucleotide phosphate <=> L-2-Amino-3-oxobutanoate + H+ + Nicotinamide adenine dinucleotide phosphate - reduced in the cytosol. L-allo-threonine dehydrogenase (EC 1.1.1.381), encoded by WP_067976166.1.
- L-Homoserine + Nicotinamide adenine dinucleotide phosphate <=> L-Aspartate 4-semialdehyde + H+ + Nicotinamide adenine dinucleotide phosphate - reduced in the cytosol. Homoserine dehydrogenase (NADPH) (EC 1.1.1.3), encoded by AWM72_RS07385.
- L-Aspartate 4-semialdehyde + Pyruvate => 2,3-Dihydrodipicolinate + H+ + 2 H2O in the cytosol. Dihydrodipicolinate synthase, encoded by dapA.
- 2,3-Dihydrodipicolinate + H+ + Nicotinamide adenine dinucleotide phosphate - reduced => Nicotinamide adenine dinucleotide phosphate + 2,3,4,5-Tetrahydrodipicolinate in the cytosol. Dihydrodipicolinate reductase (NADPH) (EC 1.3.1.26), encoded by dapB.
- H2O + Succinyl-CoA + 2,3,4,5-Tetrahydrodipicolinate => Coenzyme A + N-Succinyl-2-L-amino-6-oxoheptanedioate in the cytosol. Tetrahydrodipicolinate succinylase (EC 2.3.1.117), no gene assigned.
- 2-Oxoglutarate + N-Succinyl-LL-2,6-diaminoheptanedioate <=> L-Glutamate + N-Succinyl-2-L-amino-6-oxoheptanedioate in the cytosol. Succinyldiaminopimelate transaminase (EC 2.6.1.17), no gene assigned.
- ATP + L-Homoserine => ADP + H+ + O-Phospho-L-homoserine in the cytosol. Homoserine kinase (EC 2.7.1.39), encoded by thrB.
- H2O + O-Phospho-L-homoserine => Phosphate + L-Threonine in the cytosol. Threonine synthase (EC 4.2.3.1), encoded by thrC.
- H2O + N-Succinyl-LL-2,6-diaminoheptanedioate => LL-2,6-Diaminoheptanedioate + Succinate in the cytosol. Succinyl-diaminopimelate desuccinylase (EC 3.5.1.18), encoded by AWM72_RS00260 or AWM72_RS03545 or pepV.
- LL-2,6-Diaminoheptanedioate <=> Meso-2,6-Diaminoheptanedioate in the cytosol. Diaminopimelate epimerase (EC 5.1.1.7), no gene assigned.
- Meso-2,6-Diaminoheptanedioate + H+ => CO2 + L-Lysine in the cytosol. Diaminopimelate decarboxylase (EC 4.1.1.20), encoded by lysA.

Subsystem: Threonine and Lysine Metabolism